Archaeal ribosomal proteins in Anaerobutyricum hallii EH1

Genome GCF_900209925.1 (Clostridia); 2 of 33 orthologous groups present.

- Rpl7Ae, Ribosomal protein L7Ae (RNA K-turn-binding protein) (COG1358): EHLA_RS05525 (WP_096241561.1, 97 aa)
- RPL14A, Ribosomal protein L14E/L6E/L27E (COG2163): EHLA_RS13200 (WP_021908066.1, 95 aa)
Not found in this genome: RPP1A (COG2058), RPL13 (COG4352), RPL15A (COG1632), RPL18A (COG1727), RPL19A (COG2147), RPL20A (COG2157), RPL21A (COG2139), RPL24A (COG2075), RPL30E (COG1911), RPL31A (COG2097), Rpl32e (COG1717), RPL34A (COG2174), Rpl35A (COG2451), RPL43A (COG1997), RPL37A (COG2126), RPL39 (COG2167), RPL40A (COG1552), RPL42A (COG1631), RPS3A (COG1890), RPS4A (COG1471), RPS6A (COG2125), RPS8A (COG2007), RPS17A (COG1383), RPS19A (COG2238), RPS24A (COG2004), RPS25 (COG4901), RPS26B (COG4830), RPS27ae (COG1998), RPS27A (COG2051), RPS28A (COG2053), RPS30 (COG4919)
